Cell cycle organisation > mitosis and meiosis > meiotic recombination > DNA strand exchange > HOP2-MND1 presynaptic filament stabilization complex
Lactuca sativa, MapMan bin assignment (PLAZA 5.0)

Identifier: 13.3.5.4.5
Parent bin: Cell cycle organisation > mitosis and meiosis > meiotic recombination > DNA strand exchange
Child terms with annotated genes: Cell cycle organisation > mitosis and meiosis > meiotic recombination > DNA strand exchange > HOP2-MND1 presynaptic filament stabilization complex > component MND1 (2); Cell cycle organisation > mitosis and meiosis > meiotic recombination > DNA strand exchange > HOP2-MND1 presynaptic filament stabilization complex > component HOP2 (1)

Cell cycle organisation > mitosis and meiosis > meiotic recombination > DNA strand exchange > HOP2-MND1 presynaptic filament stabilization complex > component MND1 (2):
Lsat_1_v5_gn_1_67520 Lsat_1_v5_gn_5_146261

Cell cycle organisation > mitosis and meiosis > meiotic recombination > DNA strand exchange > HOP2-MND1 presynaptic filament stabilization complex > component HOP2 (1):
Lsat_1_v5_gn_8_38900
